L-methionine biosynthesis via de novo pathway in Leptospira wolbachii serovar Codice str. CDC

Class: Amino-acid biosynthesis. Proteins placed by automatic annotation (unreviewed entries).

Sub-pathway: L-homocysteine from O-succinyl-L-homoserine
Step 1 of 1. Genes: metZ (LEP1GSC195_0392, R9A8E3)
  O-succinyl-L-homoserine + hydrogen sulfide = L-homocysteine + succinate [RHEA:27826]

Sub-pathway: L-homoserine from L-aspartate
Step 1 of 3: aspartate kinase (EC 2.7.2.4). Genes: LEP1GSC195_3119 (R9A3W0)
  L-aspartate + ATP = 4-phospho-L-aspartate + ADP [RHEA:23776]
Step 3 of 3: homoserine dehydrogenase (EC 1.1.1.3). Genes: LEP1GSC195_3243 (R9A2J9)
  L-homoserine + NADP(+) = L-aspartate 4-semialdehyde + NADPH + H(+) [RHEA:15761]

Sub-pathway: L-methionine from L-homocysteine (MetH route)
Step 1 of 1: methionine synthase (EC 2.1.1.13). Genes: metH (LEP1GSC195_0798, R9A3X3)
  (6S)-5-methyl-5,6,7,8-tetrahydrofolate + L-homocysteine = (6S)-5,6,7,8-tetrahydrofolate + L-methionine [RHEA:11172]

Sub-pathway: O-acetyl-L-homoserine from L-homoserine
Step 1 of 1: homoserine O-acetyltransferase (EC 2.3.1.31). Genes: metX (LEP1GSC195_1671, R9A464)
  L-homoserine + acetyl-CoA = O-acetyl-L-homoserine + CoA [RHEA:13701]

Not placed at a step:
Other members. Genes: asd (LEP1GSC195_0720, R8ZYD7)
